Organism: Durio zibethinus
Source: MapMan bin assignment (PLAZA 5.0)

Genes assigned to this bin (4):
Duzib106G0022 Duzib106G0547 Duzib114G0237 Duzib106G2009

MapMan bin: Cell wall organisation > cellulose > cellulose-hemicellulose network assembly > regulatory protein (KOBITO)
Identifier: 21.1.2.3
Parent bin: Cell wall organisation > cellulose > cellulose-hemicellulose network assembly
